L-leucine biosynthesis in Dyadobacter luticola

Class: Amino-acid biosynthesis. Proteins placed by automatic annotation (unreviewed entries).

Sub-pathway: L-leucine from 3-methyl-2-oxobutanoate
Step 2 of 4: 3-isopropylmalate dehydratase (EC 4.2.1.33). Genes: leuC (FEN17_24280, A0A5R9KNY8), leuD (FEN17_24285, A0A5R9KP81)
  (2R,3S)-3-isopropylmalate = (2S)-2-isopropylmalate [RHEA:32287]
Step 3 of 4: 3-isopropylmalate dehydrogenase (EC 1.1.1.85). Genes: leuB (FEN17_24295, A0A5R9KP88)
  (2R,3S)-3-isopropylmalate + NAD(+) = 4-methyl-2-oxopentanoate + CO2 + NADH [RHEA:32271]
Step 4 of 4: branched-chain-amino-acid transaminase (EC 2.6.1.42). Genes: FEN17_26185 (A0A5R9KPQ5)
  L-valine + 2-oxoglutarate = 3-methyl-2-oxobutanoate + L-glutamate [RHEA:24813]
  L-leucine + 2-oxoglutarate = 4-methyl-2-oxopentanoate + L-glutamate [RHEA:18321]
  L-isoleucine + 2-oxoglutarate = (S)-3-methyl-2-oxopentanoate + L-glutamate [RHEA:24801]
